NAD salvage pathway I (PNC VI cycle) in Candidatus Gallimonas intestinavium
Subsystem of SRR22360817_bin.21 (ParkinsonLab/Chicken_microbiome), a genome-scale metabolic model of Candidatus Gallimonas intestinavium. It holds 6 reactions and 3 genes.

1. NAD+ phosphohydrolase, EC 3.6.1.23, 3.6.1.9, 3.6.1.19
   H2O + NAD => 2 H+ + AMP + Nicotinamide ribonucleotide  (cytosol)
   Genes: k141_100173_6461_5106

2. deamido-NAD+:ammonia ligase (AMP-forming), EC 6.3.5.1
   ATP + NH3 + Deamido-NAD => 2 H+ + NAD + AMP + PPi  (cytosol)
   Genes: k141_40441_459_2147

3. Deamido-NAD+:L-glutamine amido-ligase (AMP-forming), EC 6.3.5.1
   H2O + ATP + Deamido-NAD + L-Glutamine => 2 H+ + NAD + AMP + PPi + L-Glutamate  (cytosol)
   Genes: k141_40441_459_2147

4. Nicotinate D-ribonucleotide:diphosphate phosphoribosyltransferase, EC 6.3.4.21, 2.4.2.11
   PRPP + Niacin => PPi + Nicotinate ribonucleotide  (cytosol)
   Genes: k141_97124_18738_17335

5. Deamino-NAD+ nucleotidohydrolase, EC 3.6.1.23, 3.6.1.9, 3.6.1.19
   H2O + Deamido-NAD => 2 H+ + AMP + Nicotinate ribonucleotide  (cytosol)
   Genes: k141_100173_6461_5106

6. nicotinic acid mononucleotide pyrophosphorylase, EC 6.3.4.21, 2.4.2.11
   H2O + ATP + PRPP + Niacin => H+ + PPi + ADP + Phosphate + Nicotinate ribonucleotide  (cytosol)
   Genes: k141_97124_18738_17335

Genes: k141_100173_6461_5106, k141_40441_459_2147, k141_97124_18738_17335